Organism: Medicago truncatula
Source: MapMan bin assignment (PLAZA 5.0)

Genes assigned to this bin (1):
- Medtr1g059610

MapMan bin: Protein modification > glycosylation > O-linked glycosylation > serine/threonine O-linked glycosylation > O-fucosyltransferase (SPY)
Identifier: 18.1.2.2.1
Parent bin: Protein modification > glycosylation > O-linked glycosylation > serine/threonine O-linked glycosylation
